# Glycosaminoglycan biosynthesis - heparan sulfate / heparin - Mercenaria mercenaria (northern quahog)
KEGG pathway mmer00534
Organism: Mercenaria mercenaria (northern quahog) (Eukaryotes > Animals > other Protostomes > Mollusks)
Derived from the reference map by orthology, which does not show that the pathway is active here.
Class: Metabolism > Glycan biosynthesis and metabolism

Heparan sulfate (HS) and heparin (Hep) are glycosaminoglycans with repeating disaccharide units that consist of alternating residues of alpha-D-glucosamine (GlcN) and uronic acid, the latter being either beta-D-glucuronic acid (GlcA) or alpha-L-iduronic acid (IdoA). In these sugar residues, sulfation modification may be performed at various positions. Structural studies show that Hep possesses a higher degree of sulfation than HS. The biosynthesis of HS/Hep occurs with the addition of the first GlcNAc residue by EXTL3 glycosyltransferase after completion of tetrasaccharide linkage region attached to serine residue of a core protein. The chain polymeraization is then catalyzed by EXT1 and EXT2 transferases. As the chain polymerizes, HS/Hep undergoes a series of modification reactions including N-deacetylation, N-sulfation, epimerization, and subsequently O-sulfation. As final products of biosynthesis, HS is present in the form of hepran sulfate proteoglycan (HSPG) whereas Hep exists as a sugar chain without a core protein. The proteoglycan families with HS, as well as CS (chondroitin sulfate), DS (dermatan sulfate), and KS (keratan sulfate), are composed of two main types depending on the subcellular locations: cell membrane and extracellular matrix. HS/Hep has been shown to bind to a variety of molecules, such as growth factors, chemokines, morphogens, and extracellular matrix components.

Glycosaminoglycan biosynthesis, heparan sulfate backbone (module M00059, complete in this genome):
1) (Gal)2 (GlcA)1 (Xyl)1 (Ser)1 => (Gal)2 (GlcA)1 (GlcNAc)1 (Xyl)1 (Ser)1. UDP-N-acetyl-D-glucosamine + G00157 <=> UDP + G00162 (R05930, EC 2.4.1.223). Catalysed by alpha-1,4-N-acetylglucosaminyltransferase EXTL3: 123540528.
2) (Gal)2 (GlcA)1 (GlcNAc)1 (Xyl)1 (Ser)1 => (Gal)2 (GlcA)2 (GlcNAc)1 (Xyl)1 (Ser)1. UDP-D-glucuronate + G00162 <=> UDP + G00163 (R05935, EC 2.4.1.225). Catalysed by glucuronyl/N-acetylglucosaminyl transferase EXT1: 123539606; glucuronyl/N-acetylglucosaminyl transferase EXT2: 123552181.
3) (Gal)2 (GlcA)2 (GlcNAc)1 (Xyl)1 (Ser)1 => (Gal)2 (GlcA)2 (GlcNAc)2 (Xyl)1 (Ser)1. UDP-N-acetyl-D-glucosamine + G00163 <=> UDP + G00164 (R05936, EC 2.4.1.224). Catalysed by alpha-1,4-N-acetylglucosaminyltransferase EXTL3: 123540528.

Glycosaminoglycan biosynthesis, linkage tetrasaccharide (module M00057, partly present):
1) [Protein]-L-serine => (Xyl)1 (Ser)1. UDP-D-xylose + [Protein]-L-serine <=> UDP + G00154 (R05925, EC 2.4.2.26). Catalysed by protein xylosyltransferase: 123564947.
2) (Xyl)1 (Ser)1 => (Gal)1 (Xyl)1 (Ser)1. UDP-D-galactose + G00154 <=> UDP + G00155 (R05926, EC 2.4.1.133). Catalysed by xylosylprotein 4-beta-galactosyltransferase: 123546488.
3) (Gal)1 (Xyl)1 (Ser)1 => (Gal)2 (Xyl)1 (Ser)1. UDP-D-galactose + G00155 <=> UDP + G00156 (R05927, EC 2.4.1.134). Catalysed by galactosylxylosylprotein 3-beta-galactosyltransferase: 123527630.
4) (Gal)2 (Xyl)1 (Ser)1 => (Gal)2 (GlcA)1 (Xyl)1 (Ser)1. Reaction R05928. No gene is listed for this step.

Further reactions:
- G00164 + UDP-D-glucuronate <=> G00165 + UDP (R10138, EC 2.4.1.225). Catalysed by glucuronyl/N-acetylglucosaminyl transferase EXT1: 123539606; glucuronyl/N-acetylglucosaminyl transferase EXT2: 123552181.
- G00165 + UDP-N-acetyl-D-glucosamine <=> G13062 + UDP (R10139, EC 2.4.1.224). Catalysed by glucuronyl/N-acetylglucosaminyl transferase EXT1: 123539606; glucuronyl/N-acetylglucosaminyl transferase EXT2: 123552181.

Other genes on the map:
- 123524117: heparan sulfate glucosamine 3-O-sulfotransferase 5-like [K01024; EC 2.8.2.23]
- 123531020: heparan sulfate glucosamine 3-O-sulfotransferase 1-like [K01024; EC 2.8.2.23]
- 123554453: heparan sulfate glucosamine 3-O-sulfotransferase 4-like [K01024; EC 2.8.2.23]
- 123526242: heparosan-N-sulfate-glucuronate 5-epimerase [K01793; EC 5.1.3.17]
- 123551596: heparan sulfate 2-O-sulfotransferase HS2ST1 [K02513; EC 2.8.2.-]
- 123563370: heparan sulfate N-deacetylase/N-sulfotransferase NDST2 [K02577; EC 3.5.1.-, 2.8.2.8]
- 123554863: heparan sulfate 6-O-sulfotransferase HS6ST3 [K08103; EC 2.8.2.-]
- 123524445: [heparan sulfate]-glucosamine 3-sulfotransferase 5 [K08104; EC 2.8.2.23]

Modules complete in this genome:
- Glycosaminoglycan biosynthesis, heparan sulfate backbone (M00059)
